(R)-pantothenate biosynthesis in Streptomyces clavuligerus

Class: Cofactor biosynthesis. Proteins placed by automatic annotation (unreviewed entries).

Sub-pathway: (R)-pantoate from 3-methyl-2-oxobutanoate
Step 1 of 2: 3-methyl-2-oxobutanoate hydroxymethyltransferase (EC 2.1.2.11). Genes: panB (SCLAV_1482, E2Q1T3)
  (6R)-5,10-methylene-5,6,7,8-tetrahydrofolate + 3-methyl-2-oxobutanoate + H2O = 2-dehydropantoate + (6S)-5,6,7,8-tetrahydrofolate [RHEA:11824]

Sub-pathway: beta-alanine from L-aspartate
Step 1 of 1: aspartate 1-decarboxylase (EC 4.1.1.11). Genes: panD (SCLAV_p0287, B5GRY5)
  L-aspartate + H(+) = beta-alanine + CO2 [RHEA:19497]

Sub-pathway: (R)-pantothenate from (R)-pantoate and beta-alanine
Step 1 of 1: pantoate--beta-alanine ligase (AMP-forming) (EC 6.3.2.1). Genes: panC (SCLAV_2395, E2Q8I0)
  (R)-pantoate + beta-alanine + ATP = (R)-pantothenate + AMP + diphosphate + H(+) [RHEA:10912]
